Organism: Hyphomonas neptunium ATCC 15444, genome GCF_000013025.1 (Alphaproteobacteria); 9 of 12 orthologous groups of one pathway present.

- AtpA, FoF1-type ATP synthase, alpha subunit (COG0056; EC 7.1.2.2): HNE_RS09370 (WP_011646895.1, 511 aa)
  ATP + H2O + 4 H(+)(in) = ADP + phosphate + 5 H(+)(out)
- AtpD, FoF1-type ATP synthase, beta subunit (COG0055; EC 7.1.2.2): HNE_RS09360 (WP_011646893.1, 475 aa)
  ATP + H2O + 4 H(+)(in) = ADP + phosphate + 5 H(+)(out)
- AtpG, FoF1-type ATP synthase, gamma subunit (COG0224; EC 7.1.2.2): HNE_RS09365 (WP_011646894.1, 292 aa)
  ATP + H2O + 4 H(+)(in) = ADP + phosphate + 5 H(+)(out)
- AtpH, FoF1-type ATP synthase, delta subunit (COG0712; EC 7.1.2.2): HNE_RS09375 (WP_011646896.1, 181 aa)
  ATP + H2O + 4 H(+)(in) = ADP + phosphate + 5 H(+)(out)
- AtpC, FoF1-type ATP synthase, epsilon subunit (COG0355; EC 7.1.2.2): HNE_RS09355 (WP_011646892.1, 135 aa)
  ATP + H2O + 4 H(+)(in) = ADP + phosphate + 5 H(+)(out)
- AtpB, FoF1-type ATP synthase, membrane subunit a (COG0356; EC 7.1.2.2): HNE_RS09495 (WP_233351891.1, 256 aa)
  ATP + H2O + 4 H(+)(in) = ADP + phosphate + 5 H(+)(out)
- AtpF, FoF1-type ATP synthase, membrane subunit b or b' (COG0711; EC 7.1.2.2): HNE_RS09505 (WP_011646922.1, 179 aa), HNE_RS09510 (WP_083759064.1, 190 aa)
  ATP + H2O + 4 H(+)(in) = ADP + phosphate + 5 H(+)(out)
- AtpE, FoF1-type ATP synthase, membrane subunit c/Archaeal/vacuolar-type H+-ATPase, subunit K (COG0636; EC 7.1.2.2): HNE_RS09500 (WP_011646921.1, 78 aa)
  ATP + H2O + 4 H(+)(in) = ADP + phosphate + 5 H(+)(out)
- AtpZ, FoF1-type ATP synthase AtpZ/Atp1/AtpQ subunit, putative Ca2+/Mg2+ transporter (COG5336; EC 7.1.2.2): HNE_RS09490 (WP_011646919.1, 120 aa)
  ATP + H2O + 4 H(+)(in) = ADP + phosphate + 5 H(+)(out)
Not found in this genome: AtpI (COG3312), Atp1 (COG5756), AtpR (COG5757)

Pathway or system: FoF1-type ATP synthase.
